Isoprenoid biosynthesis in Pannonibacter phragmitetus 31801

Genome GCF_001484065.1 (Alphaproteobacteria); 9 of 18 orthologous groups present.

- GlpA, Glycerol-3-phosphate dehydrogenase (COG0578; EC 1.1.5.3): APZ00_RS09850 (WP_247647879.1, 533 aa), APZ00_RS11960 (WP_058899041.1, 572 aa)
- GpsA, Glycerol-3-phosphate dehydrogenase (COG0240; EC 1.1.1.94): APZ00_RS07945 (WP_058898597.1, 334 aa)
- Idi, Isopentenyldiphosphate isomerase (COG1443; EC 5.3.3.2): APZ00_RS14075 (WP_058899308.1, 268 aa)
- LldD, Isopentenyl-diphosphate delta-isomerase (COG1304; EC 5.3.3.2): APZ00_RS01585 (WP_050472045.1, 387 aa)
- Dxr, 1-deoxy-D-xylulose 5-phosphate reductoisomerase (COG0743; EC 1.1.1.267): APZ00_RS17640 (WP_058900797.1, 397 aa)
- IspA, Geranylgeranyl pyrophosphate synthase (COG0142; EC 2.5.1.10): APZ00_RS07420 (WP_058898533.1, 300 aa), APZ00_RS15635 (WP_050472696.1, 339 aa)
- IspE, 4-diphosphocytidyl-2-C-methyl-D-erythritol 2-phosphate synthase (COG1947; EC 2.7.1.148): APZ00_RS15670 (WP_058899502.1, 303 aa)
- IspG, 4-hydroxy-3-methylbut-2-enyl diphosphate synthase IspG/GcpE (COG0821; EC 1.17.7.1;EC 1.17.7.3): APZ00_RS07685 (WP_058898569.1, 422 aa)
- IspH, 4-Hydroxy-3-methylbut-2-enyl diphosphate reductase IspH (COG0761; EC 1.17.7.4): APZ00_RS00940 (WP_058897807.1, 331 aa)
Not found in this genome: DAK1 (COG2376), GldA (COG0371), PksG (COG3425), HMG1 (COG1257), ERG12 (COG1577), ERG8 (COG3890), MVD1 (COG3407), IspD (COG1211), IspF (COG0245)
